# Thiamine metabolism - Leuconostoc citreum
KEGG pathway lci00730
Organism: Leuconostoc citreum (Prokaryotes > Bacteria > Bacilli > Leuconostoc)
Derived from the reference map by orthology, which does not show that the pathway is active here.
Class: Metabolism > Metabolism of cofactors and vitamins

Thiamine salvage pathway, HMP/HET => TMP (module M00899, complete in this genome):
Step 1: 5-(2-Hydroxyethyl)-4-methylthiazole => 4-Methyl-5-(2-phosphooxyethyl)thiazole. ATP + 5-(2-Hydroxyethyl)-4-methylthiazole <=> ADP + 4-Methyl-5-(2-phosphooxyethyl)thiazole (R04448, EC 2.7.1.50). Catalysed by hydroxyethylthiazole kinase: thiM (LCK_00280).
Step 2: New starting compound: 4-Amino-5-hydroxymethyl-2-methylpyrimidine => 4-Amino-2-methyl-5-(phosphooxymethyl)pyrimidine. ATP + 4-Amino-5-hydroxymethyl-2-methylpyrimidine <=> ADP + 4-Amino-2-methyl-5-(phosphooxymethyl)pyrimidine (R03471, EC 2.7.1.49). Catalysed by hydroxymethylpyrimidine/phosphomethylpyrimidine kinase: thiD (LCK_00281).
Step 3: 4-Amino-2-methyl-5-(phosphooxymethyl)pyrimidine => 4-Amino-5-hydroxymethyl-2-methylpyrimidine diphosphate. ATP + 4-Amino-2-methyl-5-(phosphooxymethyl)pyrimidine <=> ADP + 4-Amino-5-hydroxymethyl-2-methylpyrimidine diphosphate (R04509, EC 2.7.4.7). Catalysed by hydroxymethylpyrimidine/phosphomethylpyrimidine kinase: thiD.
Step 4: 4-Amino-5-hydroxymethyl-2-methylpyrimidine diphosphate + 4-Methyl-5-(2-phosphooxyethyl)thiazole => Thiamin monophosphate. 4-Amino-5-hydroxymethyl-2-methylpyrimidine diphosphate + 4-Methyl-5-(2-phosphooxyethyl)thiazole <=> Diphosphate + Thiamin monophosphate (R03223, EC 2.5.1.3). Catalysed by thiamine-phosphate pyrophosphorylase: thiE (LCK_00282).

Further reactions:
* 4-Amino-5-hydroxymethyl-2-methylpyrimidine diphosphate + 2-(2-Carboxy-4-methylthiazol-5-yl)ethyl phosphate => Thiamin monophosphate. 4-Amino-5-hydroxymethyl-2-methylpyrimidine diphosphate + 2-(2-Carboxy-4-methylthiazol-5-yl)ethyl phosphate <=> Thiamin monophosphate + Diphosphate + CO2 (R10712, EC 2.5.1.3). Catalysed by thiamine-phosphate pyrophosphorylase: thiE.
* Thiamin monophosphate => Thiamine. Thiamin monophosphate + H2O <=> Thiamine + Orthophosphate (R02135, EC 3.1.3.100). Catalysed by ribosome biogenesis GTPase / thiamine phosphate phosphatase: LCK_00514.
* Thiamine => Thiamin diphosphate. ATP + Thiamine <=> AMP + Thiamin diphosphate (R00619, EC 2.7.6.2). Catalysed by thiamine pyrophosphokinase: LCK_00516.
* Thiamin diphosphate => Thiamin monophosphate. Thiamin diphosphate + H2O <=> Thiamin monophosphate + Orthophosphate (R00615, EC 3.6.1.-). Catalysed by ribosome biogenesis GTPase / thiamine phosphate phosphatase: LCK_00514.
* Thiamin diphosphate => Thiamin triphosphate. Thiamin diphosphate + ADP <=> Thiamin triphosphate + AMP (R11319, EC 2.7.4.3). Catalysed by adenylate kinase: adk (LCK_01575).
* Thiamine => 4-Amino-5-hydroxymethyl-2-methylpyrimidine + 5-(2-Hydroxyethyl)-4-methylthiazole. Thiamine + H2O <=> 4-Amino-5-hydroxymethyl-2-methylpyrimidine + 5-(2-Hydroxyethyl)-4-methylthiazole + H+ (R02133, EC 3.5.99.2). Catalysed by thiaminase (transcriptional activator TenA): LCK_01393.
* 4-Amino-5-aminomethyl-2-methylpyrimidine => 4-Amino-5-hydroxymethyl-2-methylpyrimidine. 4-Amino-5-aminomethyl-2-methylpyrimidine + H2O <=> 4-Amino-5-hydroxymethyl-2-methylpyrimidine + Ammonia (R09993, EC 3.5.99.2). Catalysed by thiaminase (transcriptional activator TenA): LCK_01393.

Modules complete in this genome:
* Thiamine salvage pathway, HMP/HET => TMP (M00899)
